AGORA2 Atopobium rimae ATCC 49626: Vitamin B2 metabolism
Organism: Atopobium rimae ATCC 49626
5 reactions and 4 genes.

reaction | equation | compartment | EC | gene rule | PMID
DHPPDA: diaminohydroxyphosphoribosylaminopyrimidine deaminase | 2,5-Diamino-6-hydroxy-4-(5-phosphoribosylamino)-pyrimidine + H2O + H+ -> 5-Amino-6-(5-phosphoribosylamino)uracil + Ammonium | cytosol | 3.5.4.26 | g.2245.peg.487 | -
FERO: Ferroxidase | 4 Fe2+ + 4 H+ + O2 -> 4 Fe3+ + 2 H2O | cytosol | 1.16.3.1 | g.2245.peg.1044 | -
GTPDPK: GTP diphosphokinase | ATP + GTP -> AMP + Guanosine 3-diphosphate 5-triphosphate + H+ | cytosol | 2.7.6.5 | g.2245.peg.674 | -
RBFK: Riboflavin Kinase | ATP + Riboflavin -> ADP + FMN + H+ | cytosol | 2.7.1.26 | 553184.4.1362_17_19.peg | -
FMNAT: FMN Adenylyltransferase | ATP + FMN + H+ -> FAD + Diphosphate | cytosol | 2.7.7.2 | 553184.4.1362_17_19.peg | -